A KEGG organism pathway
Organism: Spiroplasma chinense (Prokaryotes > Bacteria > Mycoplasmatota > Spiroplasma)
Projected from a reference pathway through KEGG orthologs, so not all of it need apply to this organism.

[Reactions]
* Enzyme N6-(dihydrolipoyl)lysine => Enzyme N6-(lipoyl)lysine. Enzyme N6-(dihydrolipoyl)lysine + NAD+ <=> Enzyme N6-(lipoyl)lysine + NADH + H+ (R07618, EC 1.8.1.4). Catalysed by dihydrolipoyl dehydrogenase: pdhD (SCHIN_v1c08340).
* 2-Methyl-3-oxopropanoate => Propanoyl-CoA. 2-Methyl-3-oxopropanoate + CoA + NAD+ <=> Propanoyl-CoA + CO2 + NADH + H+ (R00922, EC 1.2.1.27). Catalysed by malonate-semialdehyde dehydrogenase (acetylating) / methylmalonate-semialdehyde dehydrogenase: iolA (SCHIN_v1c06500).

Name of this pathway: Valine, leucine and isoleucine degradation - Spiroplasma chinense
KEGG pathway schi00280
Class: Metabolism > Amino acid metabolism
